Activated NOTCH1 Transmits Signal to the Nucleus

Organism: Sus scrofa
Source: Reactome R-SSC-2122948; GO: Notch signaling pathway (GO:0007219)

Inferred computationally, by protein orthology, from the curated human pathway; names of forms and residue numbers follow that pathway's proteins.

Evidence (PubMed): 18296446, 18043734, 20418862, 11006133, 9590294, 18237417, 17003037, 10206645, 11226752, 9315665, 19726682, 15965470, 8313469, 10879540, 11740940, 19524514, 9462510, 15574878, 17028573, 9819428, 9244301, 15652348, 12530964, 15824097, 19567869, 9620803, 18628966, 12354787, 18077452, 10882063, 16284625, 14567914

Part of: Signaling by NOTCH1

Steps in order:

Step 1: ITCH binds DTX
DTX + ITCH → DTX:ITCH
Takes place in: cytosol
Where:
  DTX = any of DTX1, DTX2, DTX4
  DTX:ITCH = complex of DTX, ITCH
Evidence (PubMed): 17028573
Leads to: step 2

Step 2: ITCH ubiquitinates DTX
DTX:ITCH + ubiquitin → Ub-DTX:ITCH
Takes place in: cytosol
Catalysed by: DTX:ITCH, ubiquitin-protein transferase activity (EC 6.3.2.19)
Where:
  ubiquitin = any of RPS27A(1-76), UBA52(1-76), UBC(1-76)
  Ub-DTX:ITCH = complex of ubiquitin, DTX, ITCH
Evidence (PubMed): 17028573

Participating genes (7): DTX1, DTX2, DTX4, ITCH, RPS27A, UBA52, UBC